A KEGG organism pathway
Organism: Sulfuricaulis limicola (Prokaryotes > Bacteria > other Gammaproteobacteria > Sulfuricaulis)
Genes are placed on KEGG's reference pathway by orthology. The organism may not use every step.

Reactions
  Selenate => Adenylyl selenate. ATP + Selenate <=> Diphosphate + Adenylyl selenate (R04929, EC 2.7.7.4). Catalysed by sulfate adenylyltransferase: SCL_0795, SCL_1614, SCL_2472.
  Selenohomocysteine => L-Selenomethionine. Selenohomocysteine + 5-Methyltetrahydropteroyltri-L-glutamate <=> L-Selenomethionine + Tetrahydropteroyltri-L-glutamate (R09365, EC 2.1.1.13). Catalysed by 5-methyltetrahydrofolate--homocysteine methyltransferase: SCL_1904.
  L-Selenomethionine => Selenomethionyl-tRNA(Met). ATP + L-Selenomethionine + tRNA(Met) <=> AMP + Diphosphate + Selenomethionyl-tRNA(Met) (R04773, EC 6.1.1.10). Catalysed by methionyl-tRNA synthetase: SCL_0819.
  Selenite => Hydrogen selenide. Hydrogen selenide + 3 NADP+ + 3 H2O <=> Selenite + 3 NADPH + 5 H+ (R03596, EC 1.8.1.9). Catalysed by thioredoxin reductase (NADPH): SCL_1246.
  Methylselenic acid => Methaneselenol. 2 NADPH + 2 H+ + Methylselenic acid <=> 2 NADP+ + 2 H2O + Methaneselenol (R09372, EC 1.8.1.9). Catalysed by thioredoxin reductase (NADPH): SCL_1246.

Name of this pathway: Selenocompound metabolism - Sulfuricaulis limicola
KEGG pathway slim00450
Class: Metabolism > Metabolism of other amino acids
